Organism: Anisakis simplex. Proteins placed by automatic annotation (unreviewed entries).

Sub-pathway: S-adenosyl-L-methionine from L-methionine
Step 1 of 1: methionine adenosyltransferase (EC 2.5.1.6). Genes: ASIM_LOCUS12872 (A0A0M3JYD1), ASIM_LOCUS14888 (A0A0M3K3E0), sams-4 (A0A3G6JBB7)
  L-methionine + ATP + H2O = S-adenosyl-L-methionine + phosphate + diphosphate [RHEA:21080]

Not placed at a step:
Other members. Genes: ASIM_LOCUS796 (A0A0M3J063), ASIM_LOCUS3190 (A0A3P6NA01)

Pathway: S-adenosyl-L-methionine biosynthesis (amino-acid biosynthesis) in Anisakis simplex.
